EMBL GEMs Kibdelosporangium phytohabitans KLBMP1111: Membrane Metabolism
Organism: Kibdelosporangium phytohabitans KLBMP1111
19 reactions and 8 genes.
The model file names no subsystems; reactions are grouped by the subsystem or pathway that their identifiers have in BiGG, VMH, KEGG or MetaCyc, so a group may be only a fragment of its pathway.

1. FASm220
   3 H+ + (S)-Methylmalonyl-CoA + 2 NADPH + Arachidic acid => CO2 + CoA + H2O + 2 NADP+ + Methyl behenic acid  (cytosol)
   Genes: WP_083471837.1

2. FASm240
   3 H+ + (S)-Methylmalonyl-CoA + 2 NADPH + Methyl behenic acid => CO2 + CoA + H2O + 2 NADP+ + Dimethyl lignoceric acid  (cytosol)
   Genes: WP_083471837.1

3. FASm260
   3 H+ + (S)-Methylmalonyl-CoA + 2 NADPH + Dimethyl lignoceric acid => CO2 + CoA + H2O + 2 NADP+ + Tri-methyl hexacosanoate  (cytosol)
   Genes: WP_083471837.1

4. FASm280
   3 H+ + (S)-Methylmalonyl-CoA + 2 NADPH + Tri-methyl hexacosanoate => CO2 + CoA + H2O + 2 NADP+ + Tetra-methyl octacosanoate  (cytosol)
   Genes: WP_083471837.1

5. PDIMAS
   2 H+ + 2 Tetra-methyl octacosanoate + Phthiocerol A => 2 H2O + Phthiocerol dimycocerosate A (Mtb)  (cytosol)
   Genes: WP_054292594.1

6. PPDIMAS
   2 H+ + 2 Tetra-methyl octacosanoate + Phenolphtiocerol => 2 H2O + Phenol phthiocerol dimycocerosate (Mtb)  (cytosol)
   Genes: WP_054292594.1

7. AACPS11
   4-Hydroxybenzoate + Acyl carrier protein + ATP => AMP + Diphosphate + 4-hydroxybenzoyl ACP  (cytosol)

8. FASPHDCA
   24 H+ + 8 Malonyl-[acyl-carrier protein] + 16 NADPH + 4-hydroxybenzoyl ACP => 8 Acyl carrier protein + 8 CO2 + 8 H2O + 16 NADP+ + Phenol palmitic acid ACP  (cytosol)

9. ARACHTA
   Acyl carrier protein + Arachidyl coenzyme A <=> CoA + Eicosanoyl-ACP (n-C20:0)  (cytosol)

10. PREPTHS
   14 H+ + 2 Malonyl-CoA + 2 (S)-Methylmalonyl-CoA + 10 NADPH + Eicosanoyl-ACP (n-C20:0) => 2 CO2 + 4 CoA + 5 H2O + 10 NADP+ + Phthiocerol precursor bound ACP  (cytosol)
   Genes: WP_054291779.1 and WP_054291913.1 and WP_054292593.1 and WP_054292840.1 and WP_054294060.1

11. PREPHACPH
   H2O + Phthiocerol precursor bound ACP => Acyl carrier protein + H+ + Phthiocerol precursor  (cytosol)
   Genes: WP_083472776.1

12. PREPTTA
   Acyl carrier protein + Phthiocerol precursor bound coenzyme A <=> CoA + Phthiocerol precursor bound ACP  (cytosol)

13. FACOALPREPH
   ATP + CoA + Phthiocerol precursor => AMP + Diphosphate + Phthiocerol precursor bound coenzyme A  (cytosol)
   Genes: WP_054292594.1

14. PHTHDLS
   H+ + Phthiocerol precursor => CO2 + Phthiodolone  (cytosol)

15. PHTHS
   S-Adenosyl-L-methionine + NADPH + Phthiodolone => S-Adenosyl-L-homocysteine + NADP+ + Phthiocerol A  (cytosol)

16. PREPTHS2
   14 H+ + 2 Malonyl-CoA + 2 (S)-Methylmalonyl-CoA + 10 NADPH + Phenol palmitic acid ACP => 2 CO2 + 4 CoA + 5 H2O + 10 NADP+ + Phenolic phthiocerol precursor bound ACP  (cytosol)
   Genes: WP_054291779.1 and WP_054291913.1 and WP_054292593.1 and WP_054292840.1 and WP_054294060.1

17. PREPPACPH
   H2O + Phenolic phthiocerol precursor bound ACP => Acyl carrier protein + H+ + Phenolic phthiocerol precursor  (cytosol)
   Genes: WP_083472776.1

18. PHTHDLS2
   H+ + Phenolic phthiocerol precursor => CO2 + Phenolic phthiodiolone  (cytosol)

19. PHTHS2
   S-Adenosyl-L-methionine + NADPH + Phenolic phthiodiolone => S-Adenosyl-L-homocysteine + NADP+ + Phenolphtiocerol  (cytosol)